RNA biosynthesis > transcriptional regulation > AP2/ERF  transcription factor superfamily
Arabidopsis thaliana, MapMan bin assignment (PLAZA 5.0)

Identifier: 15.5.7
Parent bin: RNA biosynthesis > transcriptional regulation
Child terms with annotated genes: RNA biosynthesis > transcriptional regulation > AP2/ERF  transcription factor superfamily > transcription factor (ERF) (63); RNA biosynthesis > transcriptional regulation > AP2/ERF  transcription factor superfamily > transcription factor (DREB) (52); RNA biosynthesis > transcriptional regulation > AP2/ERF  transcription factor superfamily > transcription factor (AP2) (18); RNA biosynthesis > transcriptional regulation > AP2/ERF  transcription factor superfamily > transcription factor (APD1) (1); RNA biosynthesis > transcriptional regulation > AP2/ERF  transcription factor superfamily > transcription factor (AP2-RAV) (6)

RNA biosynthesis > transcriptional regulation > AP2/ERF  transcription factor superfamily > transcription factor (ERF) (63):
- ABR1 (Integrase-type DNA-binding superfamily protein)
- AT1G12890 (Integrase-type DNA-binding superfamily protein)
- AT1G28160 (Integrase-type DNA-binding superfamily protein)
- AT2G20350 (Integrase-type DNA-binding superfamily protein)
- AT2G33710 (Integrase-type DNA-binding superfamily protein)
- AT5G07310 (Integrase-type DNA-binding superfamily protein)
- AT5G07580 (ethylene-responsive transcription factor)
- AT5G43410 (Integrase-type DNA-binding superfamily protein)
- AT5G51190 (Integrase-type DNA-binding superfamily protein)
- AT5G61590 (Integrase-type DNA-binding superfamily protein)
- AT5G61890 (Integrase-type DNA-binding superfamily protein)
- AT5G67000 (Integrase-type DNA-binding superfamily protein)
- AT5G67010 (Integrase-type DNA-binding superfamily protein)
- CRF1 (cytokinin response factor 1)
- CRF10 (Integrase-type DNA-binding superfamily protein)
- CRF11 (Integrase-type DNA-binding superfamily protein)
- CRF12 (AP2 domain-containing transcription factor family protein)
- CRF2 (cytokinin response factor 2)
- CRF3 (cytokinin response factor 3)
- CRF4 (cytokinin response factor 4)
- CRF5 (cytokinin response factor 5)
- CRF6 (cytokinin response factor 6)
- CRF7 (Integrase-type DNA-binding superfamily protein)
- CRF8 (Integrase-type DNA-binding superfamily protein)
- CRF9 (Integrase-type DNA-binding superfamily protein)
- DRNL (DORNROSCHEN-like protein)
- EBP (ethylene-responsive element binding protein)
- ERF-1 (ethylene responsive element binding factor 1)
- ERF1 (ethylene response factor 1)
- ERF10 (ERF domain protein 10)
- ERF104 (ethylene response factor 104)
- ERF11 (ERF domain protein 11)
- ERF110 (ethylene response factor 110)
- ERF12 (ERF domain protein 12)
- ERF13 (ethylene-responsive element binding factor 13)
- ERF14 (Ethylene-responsive element binding factor 14)
- ERF15 (ethylene-responsive element binding factor 15)
- ERF2 (ethylene responsive element binding factor 2)
- ERF3 (ethylene responsive element binding factor 3)
- ERF4 (ethylene responsive element binding factor 4)
- ERF5 (ethylene responsive element binding factor 5)
- ERF6 (ethylene responsive element binding factor 6)
- ERF7 (ethylene response factor 7)
- ERF71 (Integrase-type DNA-binding superfamily protein)
- ERF73 (Integrase-type DNA-binding superfamily protein)
- ERF8 (ethylene response factor 8)
- ERF9 (erf domain protein 9)
- ESE1 (Integrase-type DNA-binding superfamily protein)
- ESE3 (Integrase-type DNA-binding superfamily protein)
- ESR1 (Integrase-type DNA-binding superfamily protein)
- LEP (Integrase-type DNA-binding superfamily protein)
- ORA59 (octadecanoid-responsive AP2/ERF 59)
- PUCHI (Integrase-type DNA-binding superfamily protein)
- RAP2.11 (uncharacterized protein)
- RAP2.12 (uncharacterized protein)
- RAP2.2 (uncharacterized protein)
- RAP2.6 (uncharacterized protein)
- Rap2.6L (uncharacterized protein)
- RRTF1 (redox responsive transcription factor 1)
- SHN1 (Integrase-type DNA-binding superfamily protein)
- SHN2 (Integrase-type DNA-binding superfamily protein)
- SHN3 (Integrase-type DNA-binding superfamily protein)
- TDR1 (Integrase-type DNA-binding superfamily protein)

RNA biosynthesis > transcriptional regulation > AP2/ERF  transcription factor superfamily > transcription factor (DREB) (52):
CEJ1, AT4G32800, AT3G16280, AT5G65130, AT3G57600, DEAR2, AT1G36060, AT5G52020, tny, AT4G16750, AT4G28140, AT5G18450, DREB2A, RAP2.10, AT1G01250, RAP2.4, DEAR3, DREB2B, AT2G44940, DREB2C, AT2G40350, DREB1A, DDF1, AT3G60490, AT1G71520,
ABI4, AT4G39780, ERF53, DREB19, AT1G77200, ORA47, CBF2, ERF38, AT4G13620, CBF1, HRD, RAP2.1, AT1G71450, AT2G22200, CBF4, AT5G21960, TINY2, AT1G12630, RAP2.9, AT1G33760, ESE2, AT1G22810, AT1G22190, ddf2, AT1G64380,
AT1G19210, AT1G75490

RNA biosynthesis > transcriptional regulation > AP2/ERF  transcription factor superfamily > transcription factor (AP2) (18):
ADAP, AIL5, AIL6, AIL7, ANT, AP2, AT1G72570, AT2G41710, BBM, PLT1, PLT2, RAP2.7, SMZ, SNZ, TOE2, TOE3, WRI1, WRI4

RNA biosynthesis > transcriptional regulation > AP2/ERF  transcription factor superfamily > transcription factor (APD1) (1):
- AT4G13040 (Integrase-type DNA-binding superfamily protein)

RNA biosynthesis > transcriptional regulation > AP2/ERF  transcription factor superfamily > transcription factor (AP2-RAV) (6):
TEM1, EDF3, RAV2, RAV1, AT1G51120, AT1G50680
